IMP biosynthesis via salvage pathway in Pelosinus fermentans B4

Class: Purine metabolism. Proteins placed by automatic annotation (unreviewed entries).

Sub-pathway: IMP from hypoxanthine
Step 1 of 1: hypoxanthine phosphoribosyltransferase (EC 2.4.2.8). Genes: FB4_2656 (I9LGL5)
  GMP + diphosphate = guanine + 5-phospho-alpha-D-ribose 1-diphosphate [RHEA:25424]
  IMP + diphosphate = hypoxanthine + 5-phospho-alpha-D-ribose 1-diphosphate [RHEA:17973]
